Organism: Solanum tuberosum
Source: MapMan bin assignment (PLAZA 5.0)

Genes assigned to this bin (1):
- LOC102587615 (pentatricopeptide repeat-containing protein At4g16390, chloroplastic)

MapMan bin: RNA processing > organelle machinery > post-transcriptional gene expression regulation > plastidial RNA processing factor (SVR7)
Identifier: 16.11.5.9
Parent bin: RNA processing > organelle machinery > post-transcriptional gene expression regulation
